Organism: Brassica rapa
Source: PlantRegMap

Genes with the motif in their promoter (1110):
LOC103830079, LOC103873727, LOC103855217, LOC103864242, LOC103865923, LOC103854133, LOC103852935, LOC103873364, LOC103848974, LOC103841818, LOC103866236, LOC103831396, LOC103848951, LOC103870066, LOC103860832, LOC103867834, LOC103858691, LOC103841408, LOC103831660, LOC103843485, LOC103855988, LOC103862293, LOC103874433, LOC103839909, LOC103872152,
LOC103836399, LOC103864083, LOC103842770, LOC103872301, LOC103867962, LOC103847562, LOC103873907, LOC103858898, LOC103862055, LOC103854806, LOC103874260, LOC103845164, LOC103869334, LOC103869253, LOC103834729, LOC103836454, LOC103847577, LOC103840598, LOC103847159, LOC103856870, LOC103856170, LOC103859150, LOC103857121, LOC103851914, LOC103830769,
LOC103833107, LOC103853981, LOC103837837, LOC103832283, LOC103837321, LOC103850402, LOC103861790, LOC103850272, LOC103848884, LOC103852962, LOC103828945, LOC103831975, LOC103850289, LOC103853094, LOC103864334, LOC103850468, LOC103855824, LOC103836663, LOC103827597, LOC103851626, LOC103861377, LOC103843559, LOC103830448, LOC103847031, LOC103838730,
LOC103844257, LOC103862470, LOC103833402, LOC103829007, LOC103859085, LOC103864175, LOC103864636, LOC103834638, LOC103837606, LOC103836851, LOC103861347, LOC103837611, LOC103834504, LOC103873595, LOC103843452, LOC103872490, LOC103871021, LOC103848473, LOC103874498, LOC103859818, LOC103870758, LOC103868716, LOC103844156, LOC103839406, LOC103845536,
LOC103875044, LOC103847749, LOC103873037, LOC103843190, LOC103835798, LOC103850477, LOC103857478, LOC103850918, LOC103873977, LOC103867969, LOC103867509, LOC103856997, LOC103866540, LOC103862468, LOC103870988, LOC103874113, LOC103868548, LOC103871728, LOC103854194, LOC103851161, LOC103864600, LOC103869180, LOC103834886, LOC103851036, LOC103857715,
LOC103871404, LOC103840904, LOC103856295, LOC103866093, LOC103873701, LOC103849262, LOC103840853, LOC103844941, LOC103871735, LOC103864598, LOC103863811, LOC103875360, LOC103864959, LOC103869027, LOC103860172, LOC103852748, LOC103872318, LOC103872668, LOC103833686, LOC103873010, LOC103838965, LOC103843931, LOC103863927, LOC103869522, LOC103835347,
LOC103846556, LOC103857360, LOC103862099, LOC103870476, LOC103839583, LOC103848711, LOC103867769, LOC103867556, LOC103830151, LOC103857387, LOC103865253, LOC103855747, LOC103842794, LOC103829624, LOC103848479, LOC103847126, LOC103872009, LOC103874874, LOC103873962, LOC103855671, LOC103850108, LOC103835395, LOC103846839, LOC103871309, LOC103874381,
LOC103836843, LOC103854729, LOC103866368, LOC103853045, LOC103864017, LOC103874311, LOC103843615, LOC103842992, LOC103844437, LOC103865357, LOC103837466, LOC103862111, LOC103837976, LOC103831482, LOC103828399, LOC103854379, LOC103832362, LOC103868119, LOC103840813, LOC103847431, LOC103854234, LOC103833579, LOC103836471, LOC103848478, LOC103845446,
LOC103841721, LOC103873719, LOC103861267, LOC103850962, LOC103850275, LOC103835653, LOC103846740, LOC103833724, LOC103860149, LOC103853324, LOC103857895, LOC103840266, LOC103843224, LOC103854809, LOC103837554, LOC103864171, LOC103874836, LOC103860799, LOC103856287, LOC103834839, LOC103834497, LOC103867676, LOC103873400, LOC103836949, LOC103861153,
LOC103838210, LOC103863938, LOC103830364, LOC103866495, LOC103862155, LOC103830928, LOC103848101, LOC103840902, LOC103867843, LOC103852174, LOC103871973, LOC103874844, LOC103872479, LOC103836314, LOC103859561, LOC103840869, LOC103852280, LOC103857569, LOC103847174, LOC103847731, LOC103856344, LOC103841893, LOC103866935, LOC103848203, LOC103835661,
LOC103827871, LOC103843988, LOC103869166, LOC103842017, LOC103873460, LOC103860146, LOC103840461, LOC103871929, LOC103858026, LOC103839383, LOC103863324, LOC103859750, LOC103830643, LOC103854368, LOC103853376, LOC103827664, TRNAL-AAG, LOC103833173, LOC103833141, LOC103864438, LOC103855014, LOC103836034, LOC103842359, LOC103840140, LOC103836095,
LOC103873726, LOC103848233, LOC103833095, LOC103875071, LOC103846911, LOC103841520, LOC103856390, LOC103829311, LOC103858168, LOC103836040, LOC103831512, LOC103846713, LOC103872106, LOC103853509, LOC103828972, LOC103847383, LOC103843963, LOC103858891, LOC103862690, LOC103861013, LOC103838086, LOC103864176, LOC103840199, LOC103861593, LOC103846511,
LOC103852896, LOC103833108, LOC103866008, LOC103844183, LOC103870460, LOC103843361, LOC103862989, LOC103863115, LOC103831131, LOC103830450, LOC103850121, LOC103842121, LOC103833953, LOC103862975, LOC103845666, LOC103873535, LOC103869724, LOC103845749, LOC103871934, LOC103830158, LOC103845198, LOC103865872, LOC103851042, LOC103847186, LOC103833303,
TRNAK-CUU, LOC103856375, LOC103842025, LOC103836650, LOC103853930, LOC103864555, LOC103867629, LOC103865689, LOC103854396, LOC103844365, LOC103838998, LOC103830345, LOC103867941, LOC103862015, LOC103838591, LOC103849234, LOC103841640, LOC103865166, LOC103859390, LOC103865436, LOC103869800, LOC103865790, LOC103836893, LOC103839643, TRNAY-GUA,
LOC103862351, LOC103866410, LOC103830922, LOC103838095, LOC103855521, LOC103846379, LOC103862972, LOC103833718, LOC103865595, LOC103857138, LOC103851027, LOC103870012, LOC103842351, LOC103863089, LOC103871614, LOC103846327, LOC103873559, LOC103862983, LOC103871205, LOC103870568, LOC103848265, LOC103849739, LOC103834357, LOC103862108, LOC103834361,
LOC103865852, LOC103874269, LOC103846025, LOC103837235, LOC103874627, LOC103860137, LOC103847385, LOC103837885, LOC103863757, LOC103874831, LOC103849470, LOC103830236, LOC103847478, LOC103872503, LOC103870358, LOC103831149, LOC103828364, LOC103839676, LOC103849690, LOC103837984, LOC103841594, LOC103863430, LOC103843422, LOC103857958, LOC103839001,
LOC103830446, LOC103867627, LOC103860630, LOC103843492, LOC103842269, LOC103873778, LOC103830058, LOC103848786, LOC103869345, LOC103841905, LOC103872812, LOC103869510, LOC103864780, LOC103841896, LOC103840840, LOC103861834, LOC103853660, LOC103843538, LOC103852490, TRNAL-UAG, LOC103844781, LOC103865474, LOC103832720, LOC103848928, LOC103834500,
LOC103828540, LOC103842961, LOC103851729, LOC103868997, LOC103865310, LOC103846944, LOC103839024, LOC103862455, LOC103836251, LOC103872472, LOC103853470, LOC103863364, LOC103838799, LOC103830813, LOC103874141, LOC103867012, LOC103833237, LOC103847541, LOC103852039, LOC103844270, LOC103862702, LOC103840643, TRNAF-GAA, LOC103830445, LOC103858027,
LOC103835011, LOC103862497, LOC103834097, LOC103874692, LOC103851332, LOC103837320, LOC103830859, LOC103846189, LOC103839380, LOC103874560, LOC103866094, LOC103831428, LOC103851128, LOC103865460, LOC103863894, LOC103832514, LOC103867109, LOC103849402, LOC103830314, LOC103863528, LOC103831345, LOC103856043, LOC103828365, LOC103832269, LOC103863517,
LOC103859298, LOC103860833, LOC103860770, LOC103863890, LOC103831443, LOC103853521, LOC103833592, LOC103852701, LOC103833608, LOC103873588, LOC103861887, LOC103842971, LOC103858273, LOC103857213, LOC103866848, LOC103863088, LOC103854333, LOC103874980, LOC103864981, LOC103838614, LOC103850273, LOC103865478, LOC103829129, LOC103856800, LOC103839480,
LOC103834142, LOC103862599, LOC103851453, LOC103828761, LOC103848261, LOC103864276, LOC103848020, LOC103875458, LOC103844578, LOC103867446, LOC103867888, LOC103830838, LOC103829292, LOC103848180, LOC103862183, LOC103874811, LOC103852869, LOC103839004, LOC103854168, LOC103873779, LOC103869906, LOC103835372, LOC103854328, LOC103853149, LOC103849125,
LOC103837795, LOC103872167, LOC103857878, LOC103867794, LOC103828905, LOC103864228, LOC103851319, LOC103865427, LOC103859308, LOC103848296, LOC103841828, LOC103874081, LOC103863069, LOC103859307, LOC103842727, LOC103867625, LOC103855421, LOC103830217, LOC103830835, LOC103859497, LOC103834856, LOC103866412, LOC103870309, LOC103873318, TRNAD-GUC,
LOC103848366, LOC103844308, LOC103847777, LOC103863340, LOC103873982, LOC103828697, LOC103828269, LOC103846257, LOC103850099, LOC103836252, LOC103873612, LOC103872000, LOC103851137, LOC103843810, LOC103872540, LOC103869538, LOC103830241, LOC103843844, TRNAR-ACG, LOC103848105, LOC103848194, LOC103828302, LOC103857229, LOC103841555, LOC103843504,
LOC103850630, LOC103833238, LOC103836692, LOC103842414, LOC103839679, LOC103830794, LOC103841830, LOC103836163, LOC103875277, LOC103853407, LOC103857997, LOC103862902, LOC103872833, LOC103836382, LOC103861229, LOC103836809, LOC103863891, LOC103865396, LOC103838382, LOC103836900, LOC103857237, LOC103834617, LOC103857414, LOC103873204, LOC103854594,
LOC103845010, LOC103839534, LOC103855426, LOC103850018, LOC103864414, LOC103855789, LOC103849283, LOC103831390, LOC103843347, LOC103871257, LOC103852353, LOC103839543, LOC103837338, LOC103872054, LOC103839497, LOC103851898, LOC103861403, LOC103854101, LOC103846614, LOC103855997, LOC103854666, LOC103834215, LOC103866827, LOC103828982, LOC103863298,
LOC103865832, LOC103844341, LOC103847208, LOC103872378, LOC103870512, LOC103867960, LOC103847537, LOC103856224, LOC103855416, LOC103853074, LOC103860312, LOC103865173, LOC103841934, LOC103870089, LOC103835716, LOC103855672, LOC103844165, LOC103862331, LOC103837835, LOC103858846, LOC103849512, LOC103845720, LOC103858926, LOC103862676, LOC103869455,
TRNAM-CAU, LOC103872977, LOC103840508, LOC103852977, LOC103871366, LOC103872669, LOC103869009, LOC103851065, LOC103851905, LOC103873592, LOC103831970, LOC103844444, LOC103835402, LOC103867840, LOC103831285, LOC103835099, LOC103867506, LOC103846101, LOC103864799, LOC103856226, LOC103875021, LOC103872460, LOC103866595, LOC103867233, LOC103857992,
LOC103863764, LOC103868111, LOC103853412, LOC103845795, LOC103838903, LOC103835646, LOC103858680, LOC103834356, LOC103834745, LOC103866868, LOC103855260, LOC103869404, LOC103828038, LOC103839929, LOC103849860, LOC103846604, LOC103860174, LOC103838389, LOC103860482, LOC103868717, LOC103844085, LOC103839126, LOC103844189, LOC103839571, LOC103861488,
LOC103828839, LOC103843496, LOC103871576, LOC103860964, TRNAR-UCG, LOC103828224, LOC103842561, LOC103848127, LOC103833569, LOC103868397, LOC103856410, LOC103837779, LOC103874156, LOC103867232, LOC103852989, LOC103832074, LOC103840094, LOC103845665, LOC103856655, LOC103861058, LOC103849844, LOC103867252, LOC103870409, LOC103830093, LOC103874703,
LOC103830677, LOC103836497, LOC103856455, LOC103834302, LOC103865395, LOC103842691, LOC103858708, LOC103854134, LOC103846091, LOC103840713, LOC103836412, LOC103848291, LOC103856242, LOC103833658, LOC103849272, LOC103860201, LOC103840306, LOC103855122, LOC103870707, LOC103838144, LOC103859491, LOC103861160, LOC103861879, LOC103852958, LOC103829043,
LOC103841906, LOC103871795, LOC103839479, LOC103847655, LOC103851224, LOC103872536, LOC103871958, LOC103869504, LOC103870167, LOC103870529, LOC103837753, LOC103874443, LOC103862937, LOC103859290, LOC103872134, LOC103866054, LOC103839078, LOC103863045, LOC103842604, LOC103829097, LOC103851323, LOC103870113, LOC103839893, LOC103868729, LOC103854252,
LOC103829327, LOC103864447, TRNAQ-UUG, LOC103862653, LOC103838750, LOC103871823, LOC103846991, LOC103860632, LOC103854390, LOC103867328, LOC103838076, LOC103829057, LOC103860643, LOC103841529, LOC103828959, LOC103852279, LOC103844993, LOC103868357, LOC103836951, LOC103842692, LOC103839191, LOC103850712, LOC103831236, LOC103874084, LOC103855485,
LOC103843307, LOC103857821, LOC103847978, LOC103840627, LOC103875324, LOC103852371, LOC103860892, LOC103842775, LOC103841005, LOC103840453, LOC103841253, LOC103862889, LOC103841913, LOC103868777, LOC103854192, LOC103844874, LOC103830683, LOC103857003, LOC103864466, LOC103848885, LOC103874226, LOC103862707, LOC103855058, LOC103841891, LOC103866706,
TRNAS-CGA, LOC103858595, LOC103850307, LOC103867171, LOC103856343, LOC103852096, LOC103872008, LOC103835093, LOC103862113, LOC103855858, LOC103830866, LOC103874716, LOC103854834, LOC103875076, TRNAV-AAC, LOC103831342, LOC103856110, LOC103850070, LOC103843274, LOC103831472, LOC103874253, LOC103836866, LOC103862691, LOC103839415, LOC103860749,
LOC103870007, LOC103860141, LOC103864170, LOC103870238, LOC103837902, LOC103856473, LOC103831569, LOC103863046, LOC103863662, LOC103854322, LOC103866826, LOC103834413, LOC103845202, LOC103846992, LOC103874843, LOC103863447, LOC103866427, LOC103872504, LOC103856204, LOC103855635, LOC103846094, LOC103854411, LOC103869099, LOC103851146, LOC103829008,
LOC103875302, LOC103841659, LOC103848448, LOC103865927, LOC103831459, LOC103869847, LOC103835234, LOC103852912, LOC103834318, LOC103849708, LOC103843809, LOC103859343, LOC103855570, LOC103864055, LOC103838949, LOC103855367, LOC103845893, LOC103859735, LOC103841074, LOC103874536, LOC103855716, LOC103851167, LOC103831766, LOC103848100, LOC103873019,
LOC103831467, LOC103873602, LOC103853714, LOC103827535, LOC103870337, LOC103846739, LOC103836980, LOC103839107, LOC103857890, LOC103868512, LOC103841987, LOC103846014, LOC103873711, LOC103863002, LOC103864360, LOC103829448, LOC103851748, LOC103829197, LOC103848669, LOC103839389, LOC103868925, LOC103849243, LOC103873350, LOC103835394, LOC103856875,
LOC103858019, LOC103857479, LOC103873345, LOC103831864, LOC103851928, LOC103846714, LOC103833794, LOC103863951, LOC103836010, LOC103844542, LOC103867800, LOC103858488, LOC103856705, LOC103862085, LOC103864077, LOC103845988, LOC103852196, LOC103828322, LOC103840068, LOC103843275, LOC103828129, LOC103861446, LOC103829110, LOC103829191, LOC103861642,
LOC103842892, LOC103829289, LOC103845885, LOC103866316, LOC103850532, LOC103864936, LOC103860184, LOC103850562, LOC103843605, LOC103860978, LOC103831776, LOC103830154, LOC103836470, LOC103841424, LOC103873051, LOC103867447, LOC103864914, LOC103831483, LOC103843377, LOC103838013, LOC103829293, LOC103855914, LOC103844457, LOC103853738, LOC103841559,
LOC103830069, LOC103835399, LOC103854701, LOC103834300, LOC103870532, LOC103841524, LOC103859953, LOC103874295, LOC103852477, LOC103867355, LOC103849799, LOC103831914, LOC103859611, LOC103828660, LOC103854082, LOC103856814, LOC103829268, LOC103847166, LOC103861897, LOC103870114, LOC103832284, LOC103843499, LOC103867449, LOC103830785, LOC103867134,
LOC103852632, LOC103842926, LOC103828103, LOC103864520, LOC103867630, LOC103872317, LOC103862654, LOC103854093, LOC103849022, LOC103870308, LOC103850390, LOC103868376, LOC103836310, LOC103835873, LOC103831450, LOC103871682, LOC103856998, LOC103865132, LOC103875321, LOC103867452, LOC103835121, LOC103835304, LOC103870545, LOC103832301, LOC103874109,
LOC103834181, LOC103835626, LOC103842881, LOC103851236, LOC103851772, LOC103849734, LOC103864239, LOC103874043, LOC103833426, LOC103833143, LOC103864658, LOC103843727, LOC103836228, LOC103849456, LOC103845261, LOC103827960, LOC103866254, LOC103849437, LOC103833774, LOC103845106, LOC103836918, LOC103856184, LOC103862109, LOC103865856, LOC103861742,
LOC103861425, LOC103856885, LOC103857040, LOC103856904, LOC103851227, LOC103850506, LOC103869161, LOC103866639, LOC103841597, LOC103873108, LOC103868491, LOC103842435, LOC103856417, LOC103866482, LOC103841035, LOC103854543, LOC103831009, LOC103869812, LOC103874175, LOC103865254, LOC103845214, LOC103872585, LOC103829842, LOC103849600, LOC103872147,
LOC103862876, LOC103846840, LOC103860128, LOC103843259, LOC103874781, LOC103851069, LOC103857455, LOC103857161, LOC103851193, LOC103854817, LOC103829623, LOC103845451, LOC103845253, LOC103846093, LOC103855286, LOC103854835, LOC103837760, LOC103863323, LOC103856887, LOC103829466, LOC103844573, LOC103839428, LOC103834766, LOC103862729, LOC103828930,
LOC103827720, LOC103872044, LOC103833696, LOC103850344, LOC103836878, LOC103867765, LOC103828138, LOC103873352, LOC103843495, LOC103837324

Regulon: LOC103870065 targets
